Organism: Roseateles toxinivorans. Proteins placed by automatic annotation (unreviewed entries).

Sub-pathway: glutaryl-CoA from L-lysine
Step 6 of 6: dihydrolipoyllysine-residue succinyltransferase (EC 2.3.1.61). Genes: DES47_101232 (A0A4V3CTU3)
  N(6)-[(R)-dihydrolipoyl]-L-lysyl-[protein] + succinyl-CoA = N(6)-[(R)-S(8)-succinyldihydrolipoyl]-L-lysyl-[protein] + CoA [RHEA:15213]

Pathway: L-lysine degradation via saccharopine pathway (amino-acid degradation) in Roseateles toxinivorans.
